AGORA2 Streptococcus danieliae NM51 B2 22, a genome-scale metabolic model of Streptococcus danieliae NM51 B2 22: subsystems with one or two reactions

Pentose and glucuronate interconversions
- L-arabinitol + NADP+ <=> L-arabinose + H+ + NADPH in the cytosol. L-arabinitol:NADP oxidoreductase (EC 1.1.1.21), encoded by Streptococcus_danieliae_NM51_B2_22.RAST.CDS.1341.
- L-Ribulose 5-phosphate <=> D-xylulose 5-phosphate(2-) in the cytosol. L-ribulose-phosphate 4-epimerase (EC 5.1.3.4), encoded by Streptococcus_danieliae_NM51_B2_22.RAST.CDS.688.

Tryptophan metabolism
- 2 Acetyl-CoA <=> Acetoacetyl-CoA + CoA in the cytosol. Acetyl Coenzyme A C-Acetyltransferase (EC 2.3.1.9), encoded by Streptococcus_danieliae_NM51_B2_22.RAST.CDS.976 or Streptococcus_danieliae_NM51_B2_22.RAST.CDS.976.

Butanoate metabolism
- (R)-Acetoin + CoA + NAD+ <=> Acetaldehyde + Acetyl-CoA + H+ + NADH in the cytosol. acetoin dehydrogenase complex (EC 2.3.1.190), encoded by Streptococcus_danieliae_NM51_B2_22.RAST.CDS.1902 and (Streptococcus_danieliae_NM51_B2_22.RAST.CDS.646 or Streptococcus_danieliae_NM51_B2_22.RAST.CDS.1903) and (Streptococcus_danieliae_NM51_B2_22.RAST.CDS.645 or Streptococcus_danieliae_NM51_B2_22.RAST.CDS.1904) and Streptococcus_danieliae_NM51_B2_22.RAST.CDS.1901.

Purine synthesis
- N6-(1,2-Dicarboxyethyl)-AMP <=> AMP + Fumarate in the cytosol. adenylsuccinate lyase (EC 4.3.2.2), encoded by Streptococcus_danieliae_NM51_B2_22.RAST.CDS.1451.
- (S)-2-[5-Amino-1-(5-phospho-D-ribosyl)imidazole-4-carboxamido]succinate <=> 5-Amino-1-(5-Phospho-D-ribosyl)imidazole-4-carboxamide + Fumarate in the cytosol. adenylosuccinate lyase (EC 4.3.2.2), encoded by Streptococcus_danieliae_NM51_B2_22.RAST.CDS.1451.

Ascorbate and aldarate metabolism
- L-ascorbate-6-phosphate + H2O => 3-keto-L-gulonate-6-phosphate + H+ in the cytosol. L-ascorbate 6-phosphate lactonase (EC 3.1.1.-), encoded by Streptococcus_danieliae_NM51_B2_22.RAST.CDS.679.

Phenylalanine metabolism
- 3-Dehydroquinate => 3-Dehydroshikimate + H2O in the cytosol. 3-dehydroquinate dehydratase, irreversible (EC 4.2.1.10), encoded by Streptococcus_danieliae_NM51_B2_22.RAST.CDS.1078.

Citric acid cycle
- 2-Demethylmenaquinol 8 + Fumarate => 2-Demethylmenaquinone 8 + Succinate in the cytosol. fumarate reductase (EC 1.3.99.1), no gene assigned.
- Fumarate + Ubiquinol-8 => Ubiquinone-8 + Succinate in the cytosol. fumarate reductase (EC 1.3.99.1), no gene assigned.

Nucleotide sugar metabolism
- dTTP + D-Glucose 1-phosphate + H+ => dTDP-glucose(2-) + Diphosphate in the cytosol. Glucose-1-Phosphate Thymidylyltransferase (EC 2.7.7.24), encoded by Streptococcus_danieliae_NM51_B2_22.RAST.CDS.158.
- dTDP-glucose(2-) => dTDP-4-dehydro-6-deoxy-alpha-D-glucose(2-) + H2O in the cytosol. DTDPglucose 4, 6-Dehydratase (EC 4.2.1.46), encoded by Streptococcus_danieliae_NM51_B2_22.RAST.CDS.156.

Urea cycle
- L-Glutamate 5-semialdehyde => 1-Pyrroline-5-carboxylate + H2O + H+ in the cytosol. L-Glutamate 5-Semialdehyde Dehydratase (Spontaneous), no gene assigned.

tRNA Charging
- L-Glutamyl-tRNA(Glu) + H+ + NADPH => L-Glutamate 1-semialdehyde + NADP+ + tRNA (Glu) in the cytosol. glutamyl-tRNA reductase (EC 1.2.1.70), encoded by Streptococcus_danieliae_NM51_B2_22.RAST.CDS.546.
- ATP + L-glutamate + tRNA (Glu) => AMP + L-Glutamyl-tRNA(Glu) + Diphosphate in the cytosol. Glutamyl-tRNA synthetase (EC 6.1.1.17), encoded by Streptococcus_danieliae_NM51_B2_22.RAST.CDS.717.

Glyoxylate and dicarboxylate metabolism
- glyoxylate + H+ + NADH => glycolate + NAD+ in the cytosol. Glycolate dehydrogenase (NAD) (EC 1.1.1.26), encoded by Streptococcus_danieliae_NM51_B2_22.RAST.CDS.684 and Streptococcus_danieliae_NM51_B2_22.RAST.CDS.684.
- glyoxylate + H+ + NADPH => glycolate + NADP+ in the cytosol. Glycolate Dehydrogenase (NADP) (EC 1.1.1.79), encoded by Streptococcus_danieliae_NM51_B2_22.RAST.CDS.684 and Streptococcus_danieliae_NM51_B2_22.RAST.CDS.684.

Lysine metabolism
- L-2-Amino-6-oxopimelate => H2O + H+ + 2,3,4,5-Tetrahydrodipicolinate in the cytosol. L-2-Amino-6-oxopimelate conversion to 2,3,4,5-Tetrahydrodipicolinate (spontaneous), no gene assigned.

Nitrogen metabolism
- NADH + 2 Nitric oxide + 2 O2 => H+ + NAD+ + 2 Nitrate in the cytosol. nitric oxide dioxygenase (EC 1.14.12.17), encoded by Streptococcus_danieliae_NM51_B2_22.RAST.CDS.1157.
- NADPH + 2 Nitric oxide + 2 O2 => H+ + NADP+ + 2 Nitrate in the cytosol. nitric oxide dioxygenase (EC 1.14.12.17), encoded by Streptococcus_danieliae_NM51_B2_22.RAST.CDS.1157.

Oxidative phosphorylation
- H2O + Diphosphate => H+ + 2 phosphate in the cytosol. Inorganic Diphosphatase (EC 3.6.1.1), encoded by Streptococcus_danieliae_NM51_B2_22.RAST.CDS.723.

Plant polysaccharide degradation
- H2O + Raffinose => D-Galactose + Sucrose in the cytosol. Raffinose galactohydrolase (EC 3.2.1.22), no gene assigned.
- H2O + Sucrose => D-Fructose + D-glucose in the cytosol. sucrose hydrolyzing enzyme (EC 3.2.1.26), no gene assigned.

Lipoate metabolism
- ATP + Lipoate <=> lipoyl-AMP(1-) + Diphosphate in the cytosol. RE1944 (EC 2.3.1.65), encoded by Streptococcus_danieliae_NM51_B2_22.RAST.CDS.1900.

ROS detoxification
- 2 H+ + 2 superoxide => Hydrogen peroxide + O2 in the cytosol. Superoxide Dismutase (EC 1.15.1.1), encoded by Streptococcus_danieliae_NM51_B2_22.RAST.CDS.1589.
- Hydrogen peroxide + Reduced thioredoxin => 2 H2O + Oxidized thioredoxin in the cytosol. hydrogen peroxide reductase (thioredoxin) (EC 1.11.1.7), encoded by Streptococcus_danieliae_NM51_B2_22.RAST.CDS.360.

Lipopolysaccharide biosynthesis
- dTDP-4-dehydro-6-deoxy-L-mannose(2-) + H+ + NADPH <=> dTDP-L-rhamnose + NADP+ in the cytosol. dTDP-4-dehydrorhamnose reductase, reversible (EC 1.1.1.133), encoded by Streptococcus_danieliae_NM51_B2_22.RAST.CDS.672.

Thiamine metabolism
- ATP + L-cysteine + 1-deoxy-D-xylulose 5-phosphate + L-tyrosine => 4-Hydroxy-benzyl alcohol + 4-Methyl-5-(2-phosphoethyl)-thiazole + L-alanine + AMP + CO2 + H2O + H+ + Diphosphate in the cytosol. thiazole phosphate synthesis, encoded by unknown gene and Streptococcus_danieliae_NM51_B2_22.RAST.CDS.1362 and unknown genes.
- ATP + Thiamin => AMP + H+ + Thiamine diphosphate in the cytosol. Thiamin Pyrophosphokinase (Ec 2.7.6.2), encoded by Streptococcus_danieliae_NM51_B2_22.RAST.CDS.963.

Others
- H2O + Peptide-L-methionine + Oxidized thioredoxin <=> Peptide-L-methionine (R)-S-oxide + Reduced thioredoxin in the cytosol. Peptide-methionine thioredoxin-disulfide S-oxidoreductase, encoded by Streptococcus_danieliae_NM51_B2_22.RAST.CDS.1242.

Sulfur metabolism
- H+ + NADPH + Oxidized thioredoxin <=> NADP+ + Reduced thioredoxin in the cytosol. Thioredoxin reductase (EC 1.8.1.9), encoded by Streptococcus_danieliae_NM51_B2_22.RAST.CDS.740 or Streptococcus_danieliae_NM51_B2_22.RAST.CDS.1766.

Tyrosine metabolism
- 2-Oxoglutarate + L-tyrosine <=> 3-(4-hydroxyphenyl)pyruvate + L-glutamate in the cytosol. Tyrosine Transaminase (EC 2.6.1.1, 2.6.1.5, 2.6.1.57, 2.6.1.9), encoded by Streptococcus_danieliae_NM51_B2_22.RAST.CDS.1638 or Streptococcus_danieliae_NM51_B2_22.RAST.CDS.1653.

Unassigned
- ATP + D-glycerate => 3-Phospho-D-glycerate + ADP + H+ in the cytosol. ATP:(R)-Glycerate 3-Phosphotransferase Ec:2.7.1.31, encoded by Streptococcus_danieliae_NM51_B2_22.RAST.CDS.1841.